# CCNE1
Organism: Homo sapiens

Predicted complexes listed under this subunit:
1. CCNE2, FGR, CCNO, CCNE1, CDKN1A, CCNB3 [hu.MAP3]
2. CCNE1, MTREX, TENT4A, ZCCHC7, TENT4B, HERC5 [Compleat, NetworkBlast]